# Protein modification > S-nitrosylation > protein-S-nitrosothiol reductase (TRX5)

Organism: Secale cereale
Source: MapMan bin assignment (PLAZA 5.0)

Genes assigned to this bin (2):
- GWHGASIY008152
- GWHGASIY004323

Identifier: 18.7.2
Parent bin: Protein modification > S-nitrosylation
